Pentose and glucuronate interconversion in Roseibium suaedae

Class: Carbohydrate metabolism. Proteins placed by automatic annotation (unreviewed entries).

Member: glucuronate isomerase (EC 5.3.1.12). Genes: uxaC (SAMN05444272_2508, A0A1M7IEH8)
  D-glucuronate = D-fructuronate [RHEA:13049]
  aldehydo-D-galacturonate = keto-D-tagaturonate [RHEA:27702]
Member: mannonate dehydratase (EC 4.2.1.8). Genes: uxuA (SAMN05444272_2187, A0A1M7HD98), uxuA (SAMN05444272_4075, A0A1M7NZZ3), SAMN05444272_4103 (A0A1M7P1D3)
  D-mannonate = 2-dehydro-3-deoxy-D-gluconate + H2O [RHEA:20097]
